Organism: Natronorubrum bangense JCM 10635, genome GCF_004799645.1 (Euryarchaeota); 4 of 9 orthologous groups of one pathway present.

- SecY, Preprotein translocase subunit SecY (COG0201): DV706_RS00510 (WP_136350754.1, 486 aa)
- Srp, Signal recognition particle GTPase Srp/Ffh (COG0541): DV706_RS04795 (WP_006066263.1, 463 aa)
- FtsY, Signal recognition particle GTPase FtsY (COG0552): DV706_RS05430 (WP_136350813.1, 450 aa)
- Oxa1, Archaeal membrane insertase Oxa1/YidC (COG1422): DV706_RS00560 (WP_006067786.1, 317 aa)
Not found in this genome: SecA (COG0653), SecB (COG1952), SecE (COG0690), SecG (COG1314), YidC (COG0706)

Pathway or system: Sec pathway.
